MapMan bin: Cellular respiration > oxidative phosphorylation > NADH dehydrogenase complex > non-core modules > beta subcomplex > component NDUFB8
Species: Eragrostis curvula
Database: MapMan bin assignment (PLAZA 5.0)
Identifier: 2.4.1.4.2.6
Parent bin: Cellular respiration > oxidative phosphorylation > NADH dehydrogenase complex > non-core modules > beta subcomplex

Genes assigned to this bin (3):
- EJB05_08328
- EJB05_23469
- EJB05_52924
